A KEGG organism pathway
Organism: Bactrocera dorsalis (oriental fruit fly) (Eukaryotes > Animals > Insects > Diptera)
The steps and any description are KEGG's general ones. This genome's genes are matched to them by orthology.

[Reactions]
* Nicotinate D-ribonucleotide <=> Deamino-NAD+. ATP + Nicotinate D-ribonucleotide <=> Diphosphate + Deamino-NAD+ (R03005, EC 2.7.7.1, 2.7.7.18). Catalysed by nicotinamide mononucleotide adenylyltransferase: 105234148.
* Deamino-NAD+ => NAD+. ATP + Deamino-NAD+ + L-Glutamine + H2O <=> AMP + Diphosphate + NAD+ + L-Glutamate (R00257, EC 6.3.5.1). Catalysed by NAD+ synthase (glutamine-hydrolysing): Nadsyn (105233621).
* Nicotinate D-ribonucleotide <=> Nicotinate. Nicotinate D-ribonucleotide + Diphosphate + ADP + Orthophosphate <=> Nicotinate + 5-Phospho-alpha-D-ribose 1-diphosphate + ATP + H2O + H+ (R01724, EC 6.3.4.21). Catalysed by nicotinate phosphoribosyltransferase: Naprt (105229294).
* Nicotinate D-ribonucleotide => Nicotinate D-ribonucleoside. Nicotinate D-ribonucleotide + H2O <=> Nicotinate D-ribonucleoside + Orthophosphate (R03346, EC 3.1.3.5). Catalysed by 5'-nucleotidase: 105228891, Nt5b (105226981); 5'-nucleotidase: 105228088.
* Nicotinate D-ribonucleoside <=> Nicotinate. Nicotinate D-ribonucleoside + Orthophosphate <=> Nicotinate + alpha-D-Ribose 1-phosphate + H+ (R02295, EC 2.4.2.1). Catalysed by purine-nucleoside phosphorylase: 105227970, 125778967.
* NAD+ => Nicotinamide. NAD+ + H2O <=> Nicotinamide + ADP-ribose (R00102, EC 3.2.2.6). Catalysed by NAD(+) hydrolase SARM1: Sarm (105223269).
* Nicotinamide D-ribonucleotide <=> NAD+. ATP + Nicotinamide D-ribonucleotide <=> Diphosphate + NAD+ (R00137, EC 2.7.7.1, 2.7.7.18). Catalysed by nicotinamide mononucleotide adenylyltransferase: 105234148.
* NAD+ => NADP+. ATP + NAD+ <=> ADP + NADP+ (R00104, EC 2.7.1.23). Catalysed by NAD+ kinase: Nadk1b (105228428), Nadk2 (105230665).
* NAD+ => Nicotinamide. NAD+ + Histone N6-acetyl-L-lysine + H2O <=> Nicotinamide + Histone-L-lysine + O-Acetyl-ADP-ribose + H+ (R10633, EC 2.3.1.286). Catalysed by NAD-dependent protein deacetylase sirtuin 1: Sirt1 (105223119); NAD-dependent protein deacetylase sirtuin 2: Sirt2 (105225746); NAD-dependent protein deacetylase/lipoamidase sirtuin 4: Sirt4 (105232040); NAD-dependent protein deacetylase sirtuin 6: Sirt6 (105225533).
* NAD+ => Nicotinamide. NAD+ + Protein N6-acetyl-L-lysine + H2O <=> Nicotinamide + Protein lysine + O-Acetyl-ADP-ribose + H+ (R10634, EC 2.3.1.286). Catalysed by NAD-dependent protein deacetylase sirtuin 1: Sirt1; NAD-dependent protein deacetylase sirtuin 2: Sirt2; NAD-dependent protein deacetylase/lipoamidase sirtuin 4: Sirt4; NAD-dependent protein deacetylase sirtuin 6: Sirt6.
* Nicotinamide D-ribonucleotide => Nicotinamide-beta-riboside. Nicotinamide D-ribonucleotide + H2O <=> Nicotinamide-beta-riboside + Orthophosphate (R02323, EC 3.1.3.5). Catalysed by 5'-nucleotidase: 105228891, Nt5b; 5'-nucleotidase: 105228088.
* Nicotinamide-beta-riboside <=> Nicotinamide. Nicotinamide-beta-riboside + Orthophosphate <=> Nicotinamide + alpha-D-Ribose 1-phosphate (R02294, EC 2.4.2.1). Catalysed by purine-nucleoside phosphorylase: 105227970, 125778967.

This pathway is Nicotinate and nicotinamide metabolism - Bactrocera dorsalis (oriental fruit fly).
KEGG pathway bdr00760
Class: Metabolism > Metabolism of cofactors and vitamins
